Pathway: Calcium signaling pathway - Bufo bufo (common toad)
KEGG pathway bbuf04020
Organism: Bufo bufo (common toad) (Eukaryotes > Animals > Amphibians > Anura)
Projected from a reference pathway through KEGG orthologs, so not all of it need apply to this organism.
Class: Environmental Information Processing > Signal transduction

Ca2+ that enters the cell from the outside is a principal source of signal Ca2+. Entry of Ca2+ is driven by the presence of a large electrochemical gradient across the plasma membrane. Cells use this external source of signal Ca2+ by activating various entry channels with widely different properties. The voltage-operated channels (VOCs) are found in excitable cells and generate the rapid Ca2+ fluxes that control fast cellular processes. There are many other Ca2+-entry channels, such as the receptor-operated channels (ROCs), for example the NMDA (N-methyl-D-aspartate) receptors (NMDARs) that respond to glutamate. There also are second-messenger-operated channels (SMOCs) and store-operated channels (SOCs). The other principal source of Ca2+ for signalling is the internal stores that are located primarily in the endoplasmic/sarcoplasmic reticulum (ER/SR), in which inositol-1,4,5-trisphosphate receptors (IP3Rs) or ryanodine receptors (RYRs) regulate the release of Ca2+. The principal activator of these channels is Ca2+ itself and this process of Ca2+-induced Ca2+ release is central to the mechanism of Ca2+ signalling. Various second messengers or modulators also control the release of Ca2+. IP3, which is generated by pathways using different isoforms of phospholipase C (PLCbeta, delta, epsilon, gamma and zeta), regulates the IP3Rs. Cyclic ADP-ribose (cADPR) releases Ca2+ via RYRs. Nicotinic acid adenine dinucleotide phosphate (NAADP) may activate a distinct Ca2+ release mechanism on separate acidic Ca2+ stores. Ca2+ release via the NAADP-sensitive mechanism may also feedback onto either RYRs or IP3Rs. cADPR and NAADP are generated by CD38. This enzyme might be sensitive to the cellular metabolism, as ATP and NADH inhibit it. The influx of Ca2+ from the environment or release from internal stores causes a very rapid and dramatic increase in cytoplasmic calcium concentration, which has been widely exploited for signal transduction. Some proteins, such as troponin C (TnC) involved in muscle contraction, directly bind to and sense Ca2+. However, in other cases Ca2+ is sensed through intermediate calcium sensors such as calmodulin (CALM).

Interactions and regulation (reference wiring, genes placed by orthology)
- SLC8A3 group (SLC8A3, SLC8A1, SLC8A2, 120980634 [SLC8A]) is linked to Sodium cation and Calcium cation (relation type not given).
- Calcium cation is linked to PLCD1/PLCD3/PLCD4 and MCU (relation type not given).
- PLCD1/PLCD3/PLCD4 is linked to ITPR1/ITPR2/ITPR3 via D-myo-Inositol 1,4,5-trisphosphate.
- PLCD1/PLCD3/PLCD4 is linked to PRKCA/PRKCB/PRKCG via Diacylglycerol.
- ITPR1/ITPR2/ITPR3 is linked to Calcium cation (relation type not given).
- PRKCA/PRKCB/PRKCG is linked to Calcium cation (relation type not given).
- CHRM1 group (CHRM1, CHRM5, ADRB1, ADRB2, DRD1, HRH2, HTR4, HTR5A, HTR6, HTR7, ADORA2A, ADORA2B, DRD5, 120986340 [ADRB3], 120991841 [HTR7], 121004926 [DRD5]) activates GNAS/GNAL.
- GNAS/GNAL activates ADCY1 group (ADCY1, ADCY3, ADCY4, ADCY7, ADCY8, ADCY9).
- ADCY1 group is linked to PRKACB/120986229 [PKA] via 3',5'-Cyclic AMP.
- PRKACB/120986229 [PKA] inhibits PLN by phosphorylation.
- PLN inhibits ATP2A2/ATP2A3/ATP2A1.
- ATP2A2/ATP2A3/ATP2A1 is linked to Calcium cation (relation type not given).
- ATP2B1 group (ATP2B1, ATP2B4, ATP2B3, 120978749 [ATP2B]) is linked to Calcium cation (relation type not given).
- STIM1/STIM2 activates ORAI1/ORAI2.
- ORAI1/ORAI2 is linked to Calcium cation (relation type not given).
- 120994183 [SLN]/120994184 [SLN] inhibits ATP2A2/ATP2A3/ATP2A1.
- The complex of VDAC1/VDAC2/VDAC3 + PPIF/120986188 [PPIF] + SLC25A5/SLC25A4 is linked to Calcium cation (relation type not given).
- TNNC1/TNNC2/120998220 [TNNC1] is linked to Calcium cation (relation type not given).
- CACNA1C group (CACNA1C, CACNA1D, CACNA1F, CACNA1S) is linked to Calcium cation (relation type not given).
- CACNA1C group activates RYR1/RYR3.
- RYR1/RYR3 is linked to Calcium cation (relation type not given).
- CACNA1A/CACNA1B/CACNA1E is linked to Calcium cation (relation type not given).
- CACNA1G/CACNA1H/CACNA1I is linked to Calcium cation (relation type not given).
- GRIN1 group (GRIN1, GRIN2A, GRIN2B, GRIN2C, GRIN2D, GRIN3A, GRIN3B, P2RX3, P2RX4, P2RX5, P2RX7) is linked to Calcium cation (relation type not given).
- PHKG1 group (PHKG1, PHKG2, PHKB, PHKA2) binds CALM1/CALML4/CALM2.
- CALM1/CALML4/CALM2 activates MYLK3 group (MYLK3, MYLK4, MYLK2, MYLK, 121005859 [MYLK]), PDE1B/PDE1A/121002879 [PDE1] and ADCY1/ADCY3/ADCY8.
- CALM1/CALML4/CALM2 is linked to Calcium cation (relation type not given).
- CALM1/CALML4/CALM2 binds NOS1/NOS2/NOS3.
- PPP3CC group (PPP3CC, PPP3CA, PPP3CB, PPP3R1) binds CALM1/CALML4/CALM2.
- PPP3CC group activates NFATC1 group (NFATC1, NFATC2, NFATC3, NFATC4) and TFEB by dephosphorylation.
- CAMK1 group (CAMK1, CAMK1D, CAMK2B, CAMK2D, CAMK2G, CAMK2A, CAMK4, 120995074 [CAMK1], 120989445 [CAMK4]) binds CALM1/CALML4/CALM2.
- EGF group (EGF, TGFA, PDGFA, PDGFB, PDGFC, PDGFD, FGF1, FGF2, FGF3, FGF4, FGF7, FGF6, FGF22, FGF20, FGF5, FGF10, FGF9, FGF8, FGF16, FGF19, FGF21, FGF23, VEGFA, VEGFC, VEGFD, NGF, HGF, MST1, GDNF) activates EGFR group (EGFR, ERBB2, ERBB3, ERBB4, PDGFRA, PDGFRB, FGFR1, FGFR2, FGFR3, FGFR4, FLT1, FLT4, KDR, NTRK1, NTRK2, NTRK3, MET, MST1R, RET, 120977993 [FLT1]).
- EGFR group activates PLCG1/PLCG2/121000970 [PLCG1].
- PLCG1/PLCG2/121000970 [PLCG1] is linked to ITPR1/ITPR2/ITPR3 via D-myo-Inositol 1,4,5-trisphosphate.
- PLCG1/PLCG2/121000970 [PLCG1] is linked to PRKCA/PRKCB/PRKCG via Diacylglycerol.
- BDKRB2 group (BDKRB2, CHRM1, CHRM2, ADRA1B, ADRA1D, HRH1, HTR2C, HTR2A, HTR2B, AGTR1, GRPR, CCKAR, CCKBR, CXCR4, EDNRA, EDNRB, NTSR2, NTSR1, TACR1, TACR3, AVPR1A, AVPR1B, OXTR, LHCGR, PTGER1, PTGER3, PTGFR, TBXA2R, PTAFR, CYSLTR1, GRM1, GRM5, 120990723 [F2R], 120990725 [F2R], 120992433 [F2R], 120982178 [BDKRB2], 120986063 [ADRA1A], 120993905 [AGTR1], 120977328 [EDNRB], 121004899 [NTSR1], 120988977 [LTB4R2], 120997815 [CYSLTR1]) activates 120989135 [GNAQ] group (120989135 [GNAQ], 120989414 [GNA11], 120989137 [GNA14], 120989413 [GNA15]).
- 120989135 [GNAQ] group activates PLCB3 group (PLCB3, PLCB2, PLCB1, PLCB4).
- PLCB3 group is linked to ITPR1/ITPR2/ITPR3 via D-myo-Inositol 1,4,5-trisphosphate.
- PLCB3 group is linked to PRKCA/PRKCB/PRKCG via Diacylglycerol.
- 121006028 [TRBV] activates PLCG1/PLCG2/121000970 [PLCG1].
- PLCE1 is linked to ITPR1/ITPR2/ITPR3 via D-myo-Inositol 1,4,5-trisphosphate.
- PLCE1 is linked to PRKCA/PRKCB/PRKCG via Diacylglycerol.
- PLCE1 is linked to 3',5'-Cyclic AMP (relation type not given).
- PLCZ1 is linked to ITPR1/ITPR2/ITPR3 via D-myo-Inositol 1,4,5-trisphosphate.
- PLCZ1 is linked to PRKCA/PRKCB/PRKCG via Diacylglycerol.
- CASQ1/CASQ2 binds the complex of TRDN + RYR1/RYR3.
- PTK2B is linked to Calcium cation (relation type not given).
- 120990331 [CD38] is linked to RYR1/RYR3 via Cyclic ADP-ribose.
- 120990331 [CD38] is linked to ATP and NADH (relation type not given).
- 120990331 [CD38] is linked to TPCN1/TPCN2 via Nicotinic acid adenine dinucleotide phosphate.
- TPCN1/TPCN2 is linked to Calcium cation (relation type not given).
- SPHK2/SPHK1 is linked to Sphingosine 1-phosphate (relation type not given).
- 1-Phosphatidyl-1D-myo-inositol 3,5-bisphosphate is linked to TPCN1/TPCN2 and MCOLN1/MCOLN2/MCOLN3 (relation type not given).
- MCOLN1/MCOLN2/MCOLN3 is linked to Calcium cation (relation type not given).
- ITPKC/ITPKA/ITPKB is linked to Calcium cation (relation type not given).

Genes
- PHKG1 (120995534): phosphorylase b kinase gamma catalytic chain, skeletal muscle/heart isoform [K00871; EC 2.7.11.19]
- PHKG2 (121008526): phosphorylase b kinase gamma catalytic chain, liver/testis isoform [K00871; EC 2.7.11.19]
- MYLK3 (120980692): myosin light chain kinase 3 isoform X1 [K00907; EC 2.7.11.18]
- MYLK4 (121001079): myosin light chain kinase family member 4 isoform X1 [K00907; EC 2.7.11.18]
- MYLK2 (121003374): myosin light chain kinase 2, skeletal/cardiac muscle isoform X1 [K00907; EC 2.7.11.18]
- 121005859: myosin light chain kinase, smooth muscle-like isoform X1 [K00907; EC 2.7.11.18]
- MYLK (121008261): myosin light chain kinase, smooth muscle isoform X1 [K00907; EC 2.7.11.18]
- ITPKC (120977975): inositol-trisphosphate 3-kinase C isoform X1 [K00911; EC 2.7.1.127]
- ITPKA (120982394): inositol-trisphosphate 3-kinase A [K00911; EC 2.7.1.127]
- ITPKB (120999626): inositol-trisphosphate 3-kinase B [K00911; EC 2.7.1.127]
- 121000970: 1-phosphatidylinositol 4,5-bisphosphate phosphodiesterase gamma-1-like isoform X1 [K01116; EC 3.1.4.11]
- PLCG1 (121003186): 1-phosphatidylinositol 4,5-bisphosphate phosphodiesterase gamma-1 isoform X1 [K01116; EC 3.1.4.11]
- 120990331: ADP-ribosyl cyclase/cyclic ADP-ribose hydrolase 1-like [K01242; EC 3.2.2.6, 2.4.99.20]
- CALM1 (120982150): calmodulin-1 isoform X1 [K02183]
- CALML4 (120987180): calmodulin-like protein 4 isoform X1 [K02183]
- CALM2 (120999427): calmodulin-2 [K02183]
- NGF (120993328): beta-nerve growth factor [K02582]
- PRKCA (121004965): protein kinase C alpha type isoform X1 [K02677; EC 2.7.11.13]
- NTRK1 (120981563): high affinity nerve growth factor receptor [K03176; EC 2.7.10.1]
- 120990723: proteinase-activated receptor 1-like [K03914]
- 120990725: proteinase-activated receptor 1-like [K03914]
- 120992433: proteinase-activated receptor 1-like [K03914]
- BDKRB2 (120982126): bradykinin receptor B2 [K03916]
- 120982178: bradykinin receptor B2 [K03916]
- CHRM1 (120980980): muscarinic acetylcholine receptor M1 [K04129]
- CHRM2 (121005631): muscarinic acetylcholine receptor M2 [K04130]
- CHRM5 (120982121): muscarinic acetylcholine receptor M5 [K04133]
- 120986063: adrenergic receptor alpha-1A [K04135]
- ADRA1B (121007668): adrenergic receptor alpha-1B [K04136]
- ADRA1D (120990469): adrenergic receptor alpha-1D [K04137]
- ADRB1 (121005104): adrenergic receptor beta-1 [K04141]
- ADRB2 (120978168): adrenergic receptor beta-2 [K04142]
- 120986340: adrenergic receptor beta-3 [K04143]
- DRD1 (120978056): dopamine receptor D1 [K04144]
- HRH1 (120979840): histamine receptor H1 [K04149]
- HRH2 (120977644): histamine receptor H2 [K04150]
- HTR2C (120977430): 5-hydroxytryptamine receptor 2 [K04157]
- HTR2A (120993540): 5-hydroxytryptamine receptor 2 [K04157]
- HTR2B (120998025): 5-hydroxytryptamine receptor 2 [K04157]
- HTR4 (120978451): 5-hydroxytryptamine receptor 4 [K04160]
- HTR5A (121002586): 5-hydroxytryptamine receptor 5 [K04161]
- HTR6 (120993975): 5-hydroxytryptamine receptor 6 [K04162]
- 120991841: 5-hydroxytryptamine receptor 7 [K04163]
- HTR7 (121004397): 5-hydroxytryptamine receptor 7 [K04163]
- 120993905: angiotensin II receptor type 1 [K04166]
- AGTR1 (120997771): angiotensin II receptor type 1 [K04166]
- GRPR (120993235): gastrin-releasing peptide receptor [K04169]
- CXCR4 (121008243): C-X-C chemokine receptor type 4 [K04189]
- CCKAR (120991789): cholecystokinin A receptor [K04194]
- CCKBR (120996633): cholecystokinin A receptor [K04194]
- EDNRA (120990020): endothelin receptor type A [K04197]
- 120977328: endothelin receptor type B [K04198]
- EDNRB (120995866): endothelin receptor type B [K04198]
- NTSR2 (120999924): neurotensin receptor 1 [K04211]
- NTSR1 (121004163): neurotensin receptor 1 [K04211]
- 121004899: neurotensin receptor 1 [K04211]
- TACR1 (120986082): tachykinin receptor 1 [K04222]
- TACR3 (120991699): tachykinin receptor 3 [K04224]
- AVPR1A (120987077): arginine vasopressin receptor 1A [K04226]
- AVPR1B (120993315): arginine vasopressin receptor 1B [K04227]
- OXTR (120978830): oxytocin receptor [K04229]
- LHCGR (120999418): lutropin-choriogonadotropic hormone receptor [K04248]
- PTGER1 (120986219): prostaglandin E receptor 1 [K04258]
- PTGER3 (120979520): prostaglandin E receptor 3 [K04260]
- PTGFR (120979183): prostaglandin F receptor [K04262]
- TBXA2R (120989575): thromboxane A2 receptor [K04264]
- ADORA2A (120988754): adenosine receptor A2a [K04266]
- ADORA2B (120994650): adenosine receptor A2b [K04267]
- PTAFR (120995246): platelet-activating factor receptor [K04279]
- 120988977: leukotriene B4 receptor 2 [K04297]
- CYSLTR1 (120977123): cysteinyl leukotriene receptor 1 [K04322]
- 120997815: cysteinyl leukotriene receptor 1 [K04322]
- CACNA1A (120986472): voltage-dependent calcium channel P/Q type alpha-1A [K04344]
- PRKACB (120979293): cAMP-dependent protein kinase catalytic subunit beta isoform X1 [K04345; EC 2.7.11.11]
- 120986229: cAMP-dependent protein kinase catalytic subunit alpha isoform X1 [K04345; EC 2.7.11.11]
- PPP3CC (120986285): serine/threonine-protein phosphatase 2B catalytic subunit gamma isoform isoform X1 [K04348; EC 3.1.3.16]
- PPP3CA (120989852): serine/threonine-protein phosphatase 2B catalytic subunit alpha isoform isoform X1 [K04348; EC 3.1.3.16]
- PPP3CB (121005932): serine/threonine-protein phosphatase 2B catalytic subunit beta isoform isoform X1 [K04348; EC 3.1.3.16]
- EGF (120989919): epidermal growth factor [K04357]
- FGF3 (120980176): fibroblast growth factor [K04358]
- FGF4 (120980702): fibroblast growth factor [K04358]
- FGF7 (120985838): fibroblast growth factor [K04358]
- FGF6 (120986964): fibroblast growth factor [K04358]
- FGF22 (120989429): fibroblast growth factor [K04358]
- FGF20 (120990183): fibroblast growth factor [K04358]
- FGF5 (120991653): fibroblast growth factor [K04358]
- FGF10 (120992350): fibroblast growth factor [K04358]
- FGF9 (120994165): fibroblast growth factor [K04358]
- FGF8 (121004324): fibroblast growth factor [K04358]
- FGF16 (121009525): fibroblast growth factor [K04358]
- PDGFA (121008336): platelet-derived growth factor subunit A [K04359]
- NTRK2 (120989115): BDNF/NT-3 growth factors receptor [K04360; EC 2.7.10.1]
- EGFR (121002062): epidermal growth factor receptor [K04361; EC 2.7.10.1]
- FGFR1 (120986282): fibroblast growth factor receptor 1 isoform X1 [K04362; EC 2.7.10.1]
- PDGFRA (120990209): platelet-derived growth factor receptor alpha isoform X1 [K04363; EC 2.7.10.1]
- NFATC1 (121002158): nuclear factor of activated T-cells, cytoplasmic 1 [K04446]
- CAMK2B (120986192): calcium/calmodulin-dependent protein kinase type II subunit beta isoform X1 [K04515; EC 2.7.11.17]
- CAMK2D (120989904): calcium/calmodulin-dependent protein kinase type II subunit delta isoform X1 [K04515; EC 2.7.11.17]
- CAMK2G (121004772): calcium/calmodulin-dependent protein kinase type II subunit gamma isoform X1 [K04515; EC 2.7.11.17]
- CAMK2A (121008246): calcium/calmodulin-dependent protein kinase type II subunit alpha [K04515; EC 2.7.11.17]
- GRM1 (120999276): metabotropic glutamate receptor 1 [K04603]
- GRM5 (120994198): metabotropic glutamate receptor 5 [K04604]
- GNAS (121004057): guanine nucleotide-binding protein G(s) subunit alpha isoform X1 [K04632]
- GNAL (121002196): guanine nucleotide-binding protein G(olf) subunit alpha [K04633]
- 120989135: guanine nucleotide-binding protein G(q) subunit alpha [K04634]
- 120989414: guanine nucleotide-binding protein subunit alpha-11 [K04635]
- 120989137: guanine nucleotide-binding protein subunit alpha-14 [K04636]
- 120989413: guanine nucleotide-binding protein subunit alpha-15 [K04637]
- SPHK2 (121002845): sphingosine kinase 2 [K04718; EC 2.7.1.91]
- SPHK1 (121004706): sphingosine kinase 1 [K04718; EC 2.7.1.91]
- CACNA1B (121009585): voltage-dependent calcium channel N type alpha-1B [K04849]
- CACNA1C (121004433): voltage-dependent calcium channel L type alpha-1C [K04850]
- CACNA1D (120979492): voltage-dependent calcium channel L type alpha-1D [K04851]
- CACNA1E (120978651): voltage-dependent calcium channel R type alpha-1E [K04852]
- CACNA1F (120977192): voltage-dependent calcium channel L type alpha-1F [K04853]
- CACNA1G (121003823): voltage-dependent calcium channel T type alpha-1G [K04854]
- CACNA1H (121007389): voltage-dependent calcium channel T type alpha-1H [K04855]
- CACNA1I (120978938): voltage-dependent calcium channel T type alpha-1I [K04856]
- CACNA1S (120995137): voltage-dependent calcium channel L type alpha-1S [K04857]
- ITPR1 (120979744): inositol 1,4,5-trisphosphate receptor type 1 isoform X1 [K04958]
- ITPR2 (121003741): inositol 1,4,5-trisphosphate receptor type 2 isoform X1 [K04959]
- ITPR3 (120995158): LOW QUALITY PROTEIN: inositol 1,4,5-trisphosphate receptor type 3 [K04960]
- RYR1 (121009321): ryanodine receptor 1 isoform X1 [K04961]
- RYR3 (120982447): ryanodine receptor 3 [K04963]
- MCOLN1 (120986242): mucolipin 1 [K04992]
- MCOLN2 (120979273): mucolipin 2 [K04993]
- MCOLN3 (120979274): mucolipin 3 [K04994]
- ERBB2 (121003142): receptor tyrosine-protein kinase erbB-2 [K05083; EC 2.7.10.1]
- ERBB3 (120995995): receptor tyrosine-protein kinase erbB-3 [K05084; EC 2.7.10.1]
- ERBB4 (121007601): receptor tyrosine-protein kinase erbB-4 isoform X1 [K05085; EC 2.7.10.1]
- PDGFRB (121008278): platelet-derived growth factor receptor beta [K05089; EC 2.7.10.1]
- FGFR2 (121005346): fibroblast growth factor receptor 2 isoform X1 [K05093; EC 2.7.10.1]
- FGFR3 (120990414): fibroblast growth factor receptor 3 isoform X1 [K05094; EC 2.7.10.1]
- FGFR4 (120978474): fibroblast growth factor receptor 4 isoform X1 [K05095; EC 2.7.10.1]
- 120977993: vascular endothelial growth factor receptor kdr-like [K05096; EC 2.7.10.1]
- FLT1 (120996322): vascular endothelial growth factor receptor 1 [K05096; EC 2.7.10.1]
- FLT4 (121008332): vascular endothelial growth factor receptor 3 isoform X1 [K05097; EC 2.7.10.1]
- KDR (120990207): vascular endothelial growth factor receptor 2 [K05098; EC 2.7.10.1]
- MET (120981713): hepatocyte growth factor receptor isoform X1 [K05099; EC 2.7.10.1]
- MST1R (120978646): macrophage-stimulating protein receptor [K05100; EC 2.7.10.1]
- NTRK3 (120985951): NT-3 growth factor receptor isoform X1 [K05101; EC 2.7.10.1]
- RET (121004860): proto-oncogene tyrosine-protein kinase receptor Ret [K05126; EC 2.7.10.1]
- GRIN1 (120977407): glutamate receptor ionotropic, NMDA 1 [K05208]
- GRIN2A (121008758): glutamate receptor ionotropic, NMDA 2A [K05209]
- GRIN2B (120979509): glutamate receptor ionotropic, NMDA 2B [K05210]
- GRIN2C (121005731): glutamate receptor ionotropic, NMDA 2C [K05211]
- GRIN2D (121003191): glutamate receptor ionotropic, NMDA 2D [K05212]
- GRIN3A (120989277): glutamate receptor ionotropic, NMDA 3A [K05213]
- GRIN3B (120991610): glutamate receptor ionotropic, NMDA 3B [K05214]
- P2RX3 (121005175): P2X purinoceptor 3 [K05217]
- P2RX4 (120988573): P2X purinoceptor 4 [K05218]
- P2RX5 (120994639): P2X purinoceptor 5 [K05219]
- P2RX7 (120988551): P2X purinoceptor 7 [K05220]
- VEGFA (120999815): vascular endothelial growth factor A [K05448]
- VEGFC (120990129): vascular endothelial growth factor C/D [K05449]
- VEGFD (120994621): vascular endothelial growth factor C/D [K05449]
- PDGFC (120990068): platelet derived growth factor C/D [K05450]
- PDGFD (120996391): platelet derived growth factor C/D [K05450]
- GDNF (120991299): glial cell derived neurotrophic factor [K05452]
- HGF (120983011): hepatocyte growth factor [K05460]
- DRD5 (120991806): dopamine receptor D5 [K05840]
- 121004926: dopamine receptor D5 [K05840]
- 120980634: sodium/calcium exchanger 1-like [K05849]
- SLC8A3 (120982180): sodium/calcium exchanger 3 isoform X1 [K05849]
- SLC8A1 (120998789): sodium/calcium exchanger 1 isoform X1 [K05849]
- SLC8A2 (121009555): sodium/calcium exchanger 2 [K05849]
- 120978749: plasma membrane calcium-transporting ATPase 2 isoform X1 [K05850; EC 7.2.2.10]
- ATP2B1 (120979759): plasma membrane calcium-transporting ATPase 1 isoform X1 [K05850; EC 7.2.2.10]
- ATP2B4 (120995113): LOW QUALITY PROTEIN: plasma membrane calcium-transporting ATPase 4 [K05850; EC 7.2.2.10]
- ATP2B3 (121009344): plasma membrane calcium-transporting ATPase 3 [K05850; EC 7.2.2.10]
- PLN (120998297): cardiac phospholamban [K05852]
- ATP2A2 (120988552): sarcoplasmic/endoplasmic reticulum calcium ATPase 2 isoform X1 [K05853; EC 7.2.2.10]
- ATP2A3 (120995575): sarcoplasmic/endoplasmic reticulum calcium ATPase 3 [K05853; EC 7.2.2.10]
- ATP2A1 (121007435): sarcoplasmic/endoplasmic reticulum calcium ATPase 1 isoform X1 [K05853; EC 7.2.2.10]
- PLCD1 (121002329): 1-phosphatidylinositol 4,5-bisphosphate phosphodiesterase delta-1 isoform X1 [K05857; EC 3.1.4.11]
- PLCD3 (121004398): LOW QUALITY PROTEIN: 1-phosphatidylinositol 4,5-bisphosphate phosphodiesterase delta-3 [K05857; EC 3.1.4.11]
- PLCD4 (121008613): 1-phosphatidylinositol 4,5-bisphosphate phosphodiesterase delta-4 isoform X1 [K05857; EC 3.1.4.11]
- PLCB3 (120980633): 1-phosphatidylinositol 4,5-bisphosphate phosphodiesterase beta-3 [K05858; EC 3.1.4.11]
- PLCB2 (120982179): 1-phosphatidylinositol 4,5-bisphosphate phosphodiesterase beta-2 [K05858; EC 3.1.4.11]
- PLCB1 (120998986): 1-phosphatidylinositol 4,5-bisphosphate phosphodiesterase beta-1 isoform X1 [K05858; EC 3.1.4.11]
- PLCB4 (120998995): 1-phosphatidylinositol 4,5-bisphosphate phosphodiesterase beta-4 isoform X1 [K05858; EC 3.1.4.11]
- PLCG2 (120981059): 1-phosphatidylinositol 4,5-bisphosphate phosphodiesterase gamma-2 isoform X1 [K05859; EC 3.1.4.11]
- PLCE1 (121003136): 1-phosphatidylinositol 4,5-bisphosphate phosphodiesterase epsilon-1 isoform X1 [K05860; EC 3.1.4.11]
- PLCZ1 (121003464): 1-phosphatidylinositol 4,5-bisphosphate phosphodiesterase zeta-1 [K05861; EC 3.1.4.11]
- VDAC1 (121009337): voltage-dependent anion-selective channel protein 1 [K05862]
- SLC25A5 (120977861): ADP/ATP translocase 2 [K05863]
- SLC25A4 (120990157): ADP/ATP translocase 1 [K05863]
- TNNC1 (120979457): troponin C, slow skeletal and cardiac muscles [K05865]
- 120998220: troponin C, slow skeletal and cardiac muscles-like [K05865]
- 120989445: calcium/calmodulin-dependent protein kinase type IV-like isoform X1 [K05869; EC 2.7.11.17]
- CAMK4 (120992568): calcium/calmodulin-dependent protein kinase type IV isoform X1 [K05869; EC 2.7.11.17]
- PTK2B (120997154): protein-tyrosine kinase 2-beta isoform X1 [K05871; EC 2.7.10.2]
- PPP3R1 (120999307): serine/threonine-protein phosphatase 2B regulatory subunit [K06268]
- PHKB (120981035): phosphorylase kinase alpha/beta subunit [K07190]
- PHKA2 (120994850): phosphorylase kinase alpha/beta subunit [K07190]
- ADCY1 (121001993): adenylate cyclase type 1 isoform X1 [K08041; EC 4.6.1.1]
- ADCY3 (120997161): adenylate cyclase type 3 isoform X1 [K08043; EC 4.6.1.1]
- ADCY4 (120988965): adenylate cyclase type 4 [K08044; EC 4.6.1.1]
- ADCY7 (120981193): adenylate cyclase type 7 [K08047; EC 4.6.1.1]
- ADCY8 (121001129): adenylate cyclase type 8 [K08048; EC 4.6.1.1]
- ADCY9 (121008967): adenylate cyclase type 9 [K08049; EC 4.6.1.1]
- TGFA (120986093): transforming growth factor, alpha [K08774]
- CAMK1 (120979602): calcium/calmodulin-dependent protein kinase type 1 isoform X1 [K08794; EC 2.7.11.17]
- CAMK1D (120983598): calcium/calmodulin-dependent protein kinase type 1D [K08794; EC 2.7.11.17]
- 120995074: calcium/calmodulin-dependent protein kinase type 1G-like [K08794; EC 2.7.11.17]
- 120986188: peptidyl-prolyl cis-trans isomerase-like [K09565; EC 5.2.1.8]
- PPIF (121004153): peptidyl-prolyl cis-trans isomerase F, mitochondrial [K09565; EC 5.2.1.8]
- 121006028: T-cell receptor beta chain V region [K10785]
- TNNC2 (121004818): troponin C, skeletal muscle isoform X1 [K12042]
- NOS1 (120991402): nitric oxide synthase, brain isoform X1 [K13240; EC 1.14.13.39]
- NOS2 (120994733): nitric oxide synthase, inducible [K13241; EC 1.14.13.39]
- NOS3 (121000747): LOW QUALITY PROTEIN: nitric oxide synthase, endothelial [K13242; EC 1.14.13.39]
- PDE1B (120996132): calcium/calmodulin-dependent 3',5'-cyclic nucleotide phosphodiesterase 1B isoform X1 [K13755; EC 3.1.4.17]
- 121002879: calcium/calmodulin-dependent 3',5'-cyclic nucleotide phosphodiesterase 1C-like isoform X1 [K13755; EC 3.1.4.17]
- PDE1A (121008354): calcium/calmodulin-dependent 3',5'-cyclic nucleotide phosphodiesterase 1A isoform X1 [K13755; EC 3.1.4.17]
- TPCN2 (120980414): two pore calcium channel protein 2 [K14077]
- VDAC2 (121003508): voltage-dependent anion-selective channel protein 2 [K15040]
- VDAC3 (120986317): voltage-dependent anion-selective channel protein 3 [K15041]
- TFEB (120995101): transcription factor EB [K15590]
- ORAI1 (120988582): calcium release-activated calcium channel protein 1 [K16056]
- ORAI2 (120994738): calcium release-activated calcium channel protein 2 [K16057]
- STIM1 (120996626): stromal interaction molecule 1 isoform X1 [K16059]
- TPCN1 (120988888): two pore calcium channel protein 1 [K16896]
- NFATC2 (121003641): nuclear factor of activated T-cells, cytoplasmic 2 [K17332]
- NFATC3 (120980342): nuclear factor of activated T-cells, cytoplasmic 3 [K17333]
- NFATC4 (120988972): nuclear factor of activated T-cells, cytoplasmic 4 [K17334]
- PDGFB (120978889): platelet-derived growth factor subunit B [K17386]
- STIM2 (120990290): stromal interaction molecule 2 isoform X1 [K18196]
- FGF1 (120977848): fibroblast growth factor 1 [K18496]
- FGF2 (120989950): fibroblast growth factor 2 [K18497]
- PRKCB (121009043): protein kinase C beta type isoform X1 [K19662; EC 2.7.11.13]
- PRKCG (121003127): LOW QUALITY PROTEIN: protein kinase C gamma type [K19663; EC 2.7.11.13]
- MCU (121004280): calcium uniporter protein, mitochondrial [K20858]
- FGF23 (120986965): fibroblast growth factor 23 [K22428]
- FGF21 (121000594): fibroblast growth factor 21 [K22429]
- FGF19 (120979998): fibroblast growth factor 19 [K22603]
- 120994183: sarcolipin-like [K22642]
- 120994184: sarcolipin [K22642]
- MST1 (120979253): hepatocyte growth factor-like protein isoform X1 [K23441]
- CASQ2 (120994302): calsequestrin 2 [K23445]
- TRDN (120999213): triadin [K23449]
- CASQ1 (120981747): calsequestrin 1 [K23468]
